Organism: Pseudomonas fluorescens SBW25
Source: PFLU216595Cyc 22.5 (computationally predicted pathway/genome database)

Steps:
1. oxygen + protocatechuate => 2 H+ + 3-carboxy-cis,cis-muconate (EC 1.13.11.3)
   enzyme: protocatechuate 3,4-dioxygenase subunit beta, encoded by pcaH (PFLU_RS06740)
   enzyme: protocatechuate 3,4-dioxygenase subunit alpha, encoded by pcaG (PFLU_RS06745)
2. H+ + 3-carboxy-cis,cis-muconate => (2-carboxy-2,5-dihydro-5-oxofuran-2-yl)-acetate (EC 5.5.1.2)
   enzyme: 3-carboxy-cis,cis-muconate cycloisomerase, encoded by PFLU_RS06755
3. H+ + (2-carboxy-2,5-dihydro-5-oxofuran-2-yl)-acetate => CO2 + (4,5-dihydro-5-oxofuran-2-yl)-acetate (EC 4.1.1.44)
   enzyme: carboxymuconolactone decarboxylase family protein, encoded by PFLU_RS12520, PFLU_RS17050
   enzyme: 4-carboxymuconolactone decarboxylase, encoded by PFLU_RS04275, pcaC (PFLU_RS06765)
4. H2O + (4,5-dihydro-5-oxofuran-2-yl)-acetate => H+ + 3-oxoadipate (EC 3.1.1.24)
   enzyme: 3-oxoadipate enol-lactonase, encoded by pcaD (PFLU_RS06760), PFLU_RS11540, PFLU_RS22225
5. succinyl-CoA + 3-oxoadipate => succinate + 3-oxoadipyl-CoA (EC 2.8.3.6)
   enzyme: 3-oxoadipate--succinyl-CoA transferase subunit A, encoded by PFLU_RS06725
   enzyme: 3-oxoadipate--succinyl-CoA transferase, encoded by PFLU_RS06730
6. 3-oxoadipyl-CoA + coenzyme A => succinyl-CoA + acetyl-CoA (EC 2.3.1.174)
   enzyme: β-ketoadipyl-CoA thiolase, encoded by pcaF (PFLU_RS06735); evidence: computational, PMID 15189570
7. catechol + oxygen => 2 H+ + cis,cis-muconate (EC 1.13.11.1)
   enzyme: catechol 1,2-dioxygenase, encoded by catA (PFLU_RS25470)
8. H+ + cis,cis-muconate => (+)-muconolactone (EC 5.5.1.1)
   enzyme: muconate cycloisomerase, encoded by PFLU_RS25480
9. (+)-muconolactone => (4,5-dihydro-5-oxofuran-2-yl)-acetate (EC 5.3.3.4)
   enzyme: muconolactone delta-isomerase, encoded by catC (PFLU_RS25475)

Genes (16): pcaH, pcaG, PFLU_RS06755, PFLU_RS12520, PFLU_RS04275, PFLU_RS17050, pcaC, pcaD, PFLU_RS11540, PFLU_RS22225, PFLU_RS06725, PFLU_RS06730, pcaF, catA, PFLU_RS25480, catC

The pathway described above is: aromatic compounds degradation via β-ketoadipate

Identifier: PWY-5431
Synonyms: β-ketoadipate pathway
Pathway class: Catechol Degradation
Sub-pathways: protocatechuate degradation II (ortho-cleavage pathway); 3-oxoadipate degradation; catechol degradation to β-ketoadipate
Linked pathways: succinyl-CoA -> TCA cycle I (prokaryotic)
Evidence: computational
